Protein biosynthesis > translation initiation > mRNA loading > eIF4F mRNA unwinding complex
Gossypium hirsutum, MapMan bin assignment (PLAZA 5.0)

Identifier: 17.4.2.3
Parent bin: Protein biosynthesis > translation initiation > mRNA loading
Child terms with annotated genes: Protein biosynthesis > translation initiation > mRNA loading > eIF4F mRNA unwinding complex > component eIF4E (4); Protein biosynthesis > translation initiation > mRNA loading > eIF4F mRNA unwinding complex > component eIF4G (9)

Protein biosynthesis > translation initiation > mRNA loading > eIF4F mRNA unwinding complex > component eIF4E (4):
- Gohir.D05G154200
- Gohir.D06G205700
- Gohir.A06G198300
- Gohir.A05G151800

Protein biosynthesis > translation initiation > mRNA loading > eIF4F mRNA unwinding complex > component eIF4G (9):
Gohir.A08G028700, Gohir.A08G140400, Gohir.A12G098600, Gohir.A12G099000, Gohir.D08G039366, Gohir.D08G039432, Gohir.D08G161400, Gohir.D12G101800, Gohir.D12G102000
